Fatty acid biosynthesis in Claviceps purpurea 20.1

Class: Lipid metabolism. Proteins placed by automatic annotation (unreviewed entries).

Member: very-long-chain (3R)-3-hydroxyacyl-CoA dehydratase (EC 4.2.1.134). Genes: CPUR_01431 (M1VUL0)
  a very-long-chain (3R)-3-hydroxyacyl-CoA = a very-long-chain (2E)-enoyl-CoA + H2O [RHEA:45812]
Member: very-long-chain 3-oxoacyl-CoA reductase (EC 1.1.1.330). Genes: CPUR_00256 (M1VTX6)
  a very-long-chain (3R)-3-hydroxyacyl-CoA + NADP(+) = a very-long-chain 3-oxoacyl-CoA + NADPH + H(+) [RHEA:48680]
